Organism: Manihot esculenta
Source: MapMan bin assignment (MapMan store resource 540)

Genes assigned to this bin (2):
- LOC110601134 (uncharacterized LOC110601134)
- LOC110614863 (uncharacterized LOC110614863)

MapMan bin: Photosynthesis > photophosphorylation > cytochrome b6/f complex > component PetM/VII
Identifier: 1.1.2.7
Parent bin: Photosynthesis > photophosphorylation > cytochrome b6/f complex
